Organism: Candidatus Accumulibacter aalborgensis. Proteins placed by automatic annotation (unreviewed entries).

Sub-pathway: prephenate from chorismate
Step 1 of 1: chorismate mutase (EC 5.4.99.5); prephenate dehydratase (EC 4.2.1.51). Genes: pheA (ACCAA_200005, A0A1A8XLB7)
  chorismate = prephenate [RHEA:13897]
  prephenate + H(+) = 3-phenylpyruvate + CO2 + H2O [RHEA:21648]

Pathway: prephenate biosynthesis (metabolic intermediate biosynthesis) in Candidatus Accumulibacter aalborgensis.
